Carnitine biosynthesis in Ophiophagus hannah

Class: Amine and polyamine biosynthesis. Proteins placed by automatic annotation (unreviewed entries).

Member: gamma-butyrobetaine dioxygenase (EC 1.14.11.1). Genes: Bbox1 (L345_00620, V8PI44)
  4-(trimethylamino)butanoate + 2-oxoglutarate + O2 = carnitine + succinate + CO2 [RHEA:24028]
